Glycogen biosynthesis in Probosciger aterrimus

Class: Glycan biosynthesis. Proteins placed by automatic annotation (unreviewed entries).

Member: glycogen(starch) synthase (EC 2.4.1.11). Genes: Gys2 (PROATE_R00177, A0A7K5FA17)
  [(1->4)-alpha-D-glucosyl](n) + UDP-alpha-D-glucose = [(1->4)-alpha-D-glucosyl](n+1) + UDP + H(+) [RHEA:18549]
Member: UTP--glucose-1-phosphate uridylyltransferase (EC 2.7.7.9). Genes: Ugp2 (PROATE_R06704, A0A7K5FBK5)
  alpha-D-glucose 1-phosphate + UTP + H(+) = UDP-alpha-D-glucose + diphosphate [RHEA:19889]
